One subsystem of EMBL GEMs Pusillimonas noertemannii BS8, a genome-scale metabolic model of Pusillimonas noertemannii BS8: 3 reactions and 2 genes.
The model file names no subsystems; reactions are grouped by the subsystem or pathway that their identifiers have in BiGG, VMH, KEGG or MetaCyc, so a group may be only a fragment of its pathway.

1. Fatty acid  CoA ligase  hexadecanoate, EC 6.2.1.3
   ATP + CoA + Hexadecanoate (n-C16:0) → AMP + Palmitoyl-CoA (n-C16:0CoA) + Diphosphate  (cytosol)
   Genes: WP_017524697.1 or WP_017524843.1

2. Fatty acid  CoA ligase  hexadecenoate
   ATP + CoA + Hexadecenoate (n-C16:1) → AMP + Hexadecenoyl-CoA (n-C16:1CoA) + Diphosphate  (cytosol)
   Genes: WP_017524697.1 or WP_017524843.1

3. Fatty acid  CoA ligase  octadecenoate
   ATP + CoA + Octadecenoate (n-C18:1) → AMP + Octadecenoyl-CoA (n-C18:1CoA) + Diphosphate  (cytosol)
   Genes: WP_017524697.1 or WP_017524843.1

Genes: WP_017524697.1, WP_017524843.1

Subsystem: Fatty acid activation